Organism: Lentilactobacillus farraginis DSM 18382 = JCM 14108. Proteins placed by automatic annotation (unreviewed entries).

Sub-pathway: glutathione from L-cysteine and L-glutamate
Step 1 of 2: glutamate--cysteine ligase (EC 6.3.2.2). Genes: FD41_GL000222 (X0P9Z6), FD41_GL000226 (X0PHG4), FD41_GL001807 (A0A0R1V623), FD41_GL000224 (A0A0R1VRR4)
  L-cysteine + L-glutamate + ATP = gamma-L-glutamyl-L-cysteine + ADP + phosphate + H(+) [RHEA:13285]
Step 1 of 2: glutamate--cysteine ligase (EC 6.3.2.2); glutathione synthase (EC 6.3.2.3). Genes: gshAB (FD41_GL002594, X0PKD5)
  L-cysteine + L-glutamate + ATP = gamma-L-glutamyl-L-cysteine + ADP + phosphate + H(+) [RHEA:13285]
  gamma-L-glutamyl-L-cysteine + glycine + ATP = glutathione + ADP + phosphate + H(+) [RHEA:13557]

Pathway: glutathione biosynthesis (sulfur metabolism) in Lentilactobacillus farraginis DSM 18382 = JCM 14108.
